RNA biosynthesis > DNA-dependent RNA polymerase complexes > RNA polymerase III complex > subunit NRPC1
Oryza sativa Japonica Group, MapMan bin assignment (MapMan store resource 541)

Identifier: 15.1.3.1
Parent bin: RNA biosynthesis > DNA-dependent RNA polymerase complexes > RNA polymerase III complex

Genes assigned to this bin (1):
- LOC4336254 (DNA-directed RNA polymerase III subunit 1)
